Propanoate metabolism - Clostridium scindens
KEGG pathway csci00640
Organism: Clostridium scindens (Prokaryotes > Bacteria > Clostridia > Lachnoclostridium)
Projected from a reference pathway through KEGG orthologs, so not all of it need apply to this organism.
Class: Metabolism > Carbohydrate metabolism

[Reactions]
- Oxaloacetate + Propanoyl-CoA <=> 2-Methylcitrate. 2-Methylcitrate + CoA <=> Propanoyl-CoA + Oxaloacetate + H2O (R00931, EC 2.3.3.5). Catalysed by 2-methylcitrate synthase: prpC2 (HDCHBGLK_01256).
- Propanoyl phosphate <=> Propanoyl-CoA. Propanoyl-CoA + Orthophosphate <=> Propanoyl phosphate + CoA (R00921, EC 2.3.1.8). Catalysed by phosphate acetyltransferase: pta (HDCHBGLK_02911); putative phosphotransacetylase: pduL (HDCHBGLK_01654).
- 2-Oxobutanoate <=> Propanoyl-CoA. 2-Oxobutanoate + CoA <=> Propanoyl-CoA + Formate (R06987, EC 2.3.1.54). Catalysed by formate C-acetyltransferase: pflB_1 (HDCHBGLK_02831), pflB_2 (HDCHBGLK_03450).
- Enzyme N6-(dihydrolipoyl)lysine => Enzyme N6-(lipoyl)lysine. Enzyme N6-(dihydrolipoyl)lysine + NAD+ <=> Enzyme N6-(lipoyl)lysine + NADH + H+ (R07618, EC 1.8.1.4). Catalysed by dihydrolipoyl dehydrogenase: pdhD_1 (HDCHBGLK_02184), pdhD_2 (HDCHBGLK_03303).
- Propanoate <=> Propanoyl phosphate. ATP + Propanoate <=> ADP + Propanoyl phosphate (R01353, EC 2.7.2.1). Catalysed by acetate kinase: ackA (HDCHBGLK_02912).
- Acetyl-CoA => Malonyl-CoA. ATP + Acetyl-CoA + HCO3- <=> ADP + Orthophosphate + Malonyl-CoA (R00742, EC 6.4.1.2). Catalysed by acetyl-CoA carboxylase, biotin carboxylase subunit: accC (HDCHBGLK_00604); acetyl-CoA carboxylase biotin carboxyl carrier protein: accB (HDCHBGLK_00606).
- Glycerone phosphate => Methylglyoxal. Glycerone phosphate <=> Methylglyoxal + Orthophosphate (R01016, EC 4.2.3.3). Catalysed by methylglyoxal synthase: mgsA_1 (HDCHBGLK_03030), mgsA_2 (HDCHBGLK_03220).
